Organism: Lunatimonas lonarensis. Proteins placed by automatic annotation (unreviewed entries).

Member: alpha,alpha-trehalose-phosphate synthase (UDP-forming) (EC 2.4.1.15). Genes: ADIS_3671 (R7ZNU5)
  D-glucose 6-phosphate + UDP-alpha-D-glucose = alpha,alpha-trehalose 6-phosphate + UDP + H(+) [RHEA:18889]

Pathway: trehalose biosynthesis (glycan biosynthesis) in Lunatimonas lonarensis.
